LPS lipid A biosynthesis in Lederbergia lenta

Class: Bacterial outer membrane biogenesis. Proteins placed by automatic annotation (unreviewed entries).

Member: UDP-N-acetylglucosamine diphosphorylase (EC 2.7.7.23); glucosamine-1-phosphate N-acetyltransferase (EC 2.3.1.157). Genes: gcaD (NCTC4824_00060, A0A2X4VJY7)
  N-acetyl-alpha-D-glucosamine 1-phosphate + UTP + H(+) = UDP-N-acetyl-alpha-D-glucosamine + diphosphate [RHEA:13509]
  alpha-D-glucosamine 1-phosphate + acetyl-CoA = N-acetyl-alpha-D-glucosamine 1-phosphate + CoA + H(+) [RHEA:13725]
